# Folate transport and metabolism - Eriocheir sinensis (Chinese mitten crab)
KEGG pathway esn04981
Organism: Eriocheir sinensis (Chinese mitten crab) (Eukaryotes > Animals > other Arthropods > Crustaceans)
The steps and any description are KEGG's general ones. This genome's genes are matched to them by orthology.
Class: Organismal Systems > Digestive system

Genes:
- 126983983: putative N-acetylated-alpha-linked acidic dipeptidase isoform X1 [K14592; EC 3.4.17.21]
- 126987991: glutamate carboxypeptidase 2-like [K14592; EC 3.4.17.21]
- 127008952: N-acetylated-alpha-linked acidic dipeptidase 2-like isoform X1 [K14592; EC 3.4.17.21]
- 127007782: proton-coupled folate transporter-like [K14613]
- Mthfs (126985554): 5-formyltetrahydrofolate cyclo-ligase-like isoform X1 [K01934; EC 6.3.3.2]
- pug (127009976): C-1-tetrahydrofolate synthase, cytoplasmic-like isoform X1 [K00288; EC 1.5.1.5, 3.5.4.9, 6.3.4.3]
- 127002737: methylenetetrahydrofolate reductase-like isoform X1 [K25004; EC 1.5.1.53]
- 127004632: multidrug resistance-associated protein 1-like isoform X1 [K05667]
- 126985566: ATP-binding cassette sub-family C member 5-like isoform X1 [K05668]
- 126987460: ATP-binding cassette sub-family C member 5-like [K05668]
- 126999773: ATP-binding cassette sub-family C member 5-like isoform X1 [K05668]
- 127004512: multidrug resistance-associated protein 1-like isoform X1 [K05665; EC 7.6.2.3]
- 126980836: multidrug resistance-associated protein 1-like [K05666]
- 126980898: ATP-binding cassette sub-family C member 3-like isoform X1 [K05666]
- E23 (126980889): uncharacterized protein LOC126980889 isoform X1 [K05681]
- 126998017: folylpolyglutamate synthase, mitochondrial-like [K01930; EC 6.3.2.17]
- Dhfr (126981034): dihydrofolate reductase-like [K00287; EC 1.5.1.3]
- 126981029: serine hydroxymethyltransferase, mitochondrial-like isoform X1 [K00600; EC 2.1.2.1]
- Shmt (126989011): serine hydroxymethyltransferase-like [K00600; EC 2.1.2.1]
- 126999353: thymidylate synthase-like [K00560; EC 2.1.1.45]
- 127007428: ATP-binding cassette sub-family C member 4-like isoform X1 [K05673]
- 126980734: folate receptor gamma-like isoform X1 [K13649]
- 126981121: organic cation transporter protein-like [K08203]
- 126997646: solute carrier family 22 member 7-like isoform X1 [K08203]
- 126997661: S-methylmethionine--homocysteine S-methyltransferase BHMT2-like [K00544; EC 2.1.1.5]
- 126997662: betaine--homocysteine S-methyltransferase 1-like [K00544; EC 2.1.1.5]
- 127008696: betaine--homocysteine S-methyltransferase 1-like [K00544; EC 2.1.1.5]
- 126987256: homocysteine S-methyltransferase YbgG-like isoform X1 [K00547; EC 2.1.1.10]
- 126998938: methionine synthase-like [K00548; EC 2.1.1.13]
